Organism: Candidatus Thorarchaeota archaeon bin8, genome GCA_020355105.1 (Asgardarchaeota); 6 of 15 orthologous groups of one pathway present.

- AccB, Biotin carboxyl carrier protein (COG0511): JSW05_13120 (UCH04483.1, 128 aa)
- FabH, 3-oxoacyl-[acyl-carrier-protein] synthase III (COG0332; EC 2.3.1.41;EC 2.3.1.180): JSW05_11695 (UCH05997.1, 340 aa), JSW05_12240 (UCH04322.1, 336 aa)
- FabG, 3-oxoacyl-[acyl-carrier-protein] reductase (COG1028; EC 1.1.1.100): JSW05_00035 (UCH04586.1, 102 aa), JSW05_01595 (UCH04875.1, 251 aa), JSW05_04435 (UCH05419.1, 241 aa), JSW05_06795 (UCH05958.1, 235 aa), JSW05_07005 (UCH05905.1, 261 aa), JSW05_08230 (UCH03579.1, 271 aa), JSW05_08325 (UCH03596.1, 234 aa)
- PaaJ, Acetyl-CoA acetyltransferase (COG0183; EC 2.3.1.9): JSW05_00865 (UCH04742.1, 372 aa), JSW05_00870 (UCH04743.1, 383 aa), JSW05_01535 (UCH04865.1, 320 aa), JSW05_03760 (UCH05934.1, 382 aa), JSW05_05010 (UCH05527.1, 389 aa), JSW05_05850 (UCH05688.1, 388 aa), JSW05_10410 (UCH03984.1, 131 aa), JSW05_12790 (UCH04423.1, 386 aa), JSW05_13115 (UCH04482.1, 390 aa)
- CaiD, Enoyl-CoA hydratase/carnithine racemase (COG1024; EC 4.2.1.17;EC 4.2.1.149): JSW05_01195 (UCH04803.1, 265 aa), JSW05_03940 (UCH05323.1, 167 aa), JSW05_05845 (UCH05687.1, 270 aa), JSW05_05865 (UCH05947.1, 261 aa)
- CaiA, Acyl-CoA dehydrogenase (COG1960; EC 1.3.99.-): JSW05_03765 (UCH05935.1, 159 aa), JSW05_05905 (UCH05697.1, 676 aa), JSW05_07120 (UCH03362.1, 399 aa), JSW05_08290 (UCH03589.1, 429 aa), JSW05_13085 (UCH04477.1, 392 aa)
Not found in this genome: AccA (COG0825), AccC (COG0439), AccD (COG0777), FabD (COG0331), FabA (COG0764), FabI (COG0623), FabB (COG0304), FadB (COG1250), AcpP (COG0236)

Pathway or system: Fatty acids biosynthesis.
